Organism: Setaria italica
Source: MapMan bin assignment (PLAZA 5.0)

Genes assigned to this bin (2):
- Seita.2G132200
- Seita.5G358200

MapMan bin: Coenzyme metabolism > biotin biosynthesis > biotin synthase
Identifier: 7.6.3
Parent bin: Coenzyme metabolism > biotin biosynthesis
